# Peptidoglycan biosynthesis - Bacillus smithii
KEGG pathway bsm00550
Organism: Bacillus smithii (Prokaryotes > Bacteria > Bacilli > Bacillus)
Projected from a reference pathway through KEGG orthologs, so not all of it need apply to this organism.
Class: Metabolism > Glycan biosynthesis and metabolism

Reactions
- UDP-N-acetyl-alpha-D-glucosamine => UDP-N-acetyl-3-(1-carboxyvinyl)-D-glucosamine. Phosphoenolpyruvate + UDP-N-acetyl-alpha-D-glucosamine <=> UDP-N-acetyl-3-(1-carboxyvinyl)-D-glucosamine + Orthophosphate (R00660, EC 2.5.1.7). Catalysed by UDP-N-acetylglucosamine 1-carboxyvinyltransferase: BSM4216_3652, BSM4216_3690.
- UDP-N-acetyl-3-(1-carboxyvinyl)-D-glucosamine => UDP-N-acetylmuramate. UDP-N-acetylmuramate + NAD+ <=> UDP-N-acetyl-3-(1-carboxyvinyl)-D-glucosamine + NADH + H+ (R03191, EC 1.3.1.98). Catalysed by UDP-N-acetylmuramate dehydrogenase: BSM4216_3320.
- UDP-N-acetylmuramate => UDP-N-acetylmuramoyl-L-alanine. ATP + UDP-N-acetylmuramate + L-Alanine <=> ADP + Orthophosphate + UDP-N-acetylmuramoyl-L-alanine (R03193, EC 6.3.2.8). Catalysed by UDP-N-acetylmuramate--alanine ligase: BSM4216_2921.
- UDP-N-acetylmuramoyl-L-alanine => UDP-N-acetylmuramoyl-L-alanyl-D-glutamate. ATP + UDP-N-acetylmuramoyl-L-alanine + D-Glutamate <=> ADP + Orthophosphate + UDP-N-acetylmuramoyl-L-alanyl-D-glutamate (R02783, EC 6.3.2.9). Catalysed by UDP-N-acetylmuramoylalanine--D-glutamate ligase: BSM4216_1486.
- UDP-N-acetylmuramoyl-L-alanyl-gamma-D-glutamyl-L-lysine + D-Alanyl-D-alanine => UDPMurNAc(oyl-L-Ala-D-gamma-Glu-L-Lys-D-Ala-D-Ala). ATP + UDP-N-acetylmuramoyl-L-alanyl-gamma-D-glutamyl-L-lysine + D-Alanyl-D-alanine <=> ADP + Orthophosphate + UDPMurNAc(oyl-L-Ala-D-gamma-Glu-L-Lys-D-Ala-D-Ala) (R04573, EC 6.3.2.10). Catalysed by UDP-N-acetylmuramoyl-tripeptide--D-alanyl-D-alanine ligase: BSM4216_3526.
- UDPMurNAc(oyl-L-Ala-D-gamma-Glu-L-Lys-D-Ala-D-Ala) + di-trans,poly-cis-Undecaprenyl phosphate => MurAc(oyl-L-Ala-D-gamma-Glu-L-Lys-D-Ala-D-Ala)-diphospho-undecaprenol. UDPMurNAc(oyl-L-Ala-D-gamma-Glu-L-Lys-D-Ala-D-Ala) + di-trans,poly-cis-Undecaprenyl phosphate <=> UMP + MurAc(oyl-L-Ala-D-gamma-Glu-L-Lys-D-Ala-D-Ala)-diphospho-undecaprenol (R05629, EC 2.7.8.13). Catalysed by phospho-N-acetylmuramoyl-pentapeptide-transferase: BSM4216_1485.
- MurAc(oyl-L-Ala-D-gamma-Glu-L-Lys-D-Ala-D-Ala)-diphospho-undecaprenol => Undecaprenyl-diphospho-N-acetylmuramoyl-(N-acetylglucosamine)-L-alanyl-gamma-D-glutamyl-L-lysyl-D-alanyl-D-alanine. MurAc(oyl-L-Ala-D-gamma-Glu-L-Lys-D-Ala-D-Ala)-diphospho-undecaprenol + UDP-N-acetyl-alpha-D-glucosamine <=> Undecaprenyl-diphospho-N-acetylmuramoyl-(N-acetylglucosamine)-L-alanyl-gamma-D-glutamyl-L-lysyl-D-alanyl-D-alanine + UDP (R05662, EC 2.4.1.227). Catalysed by UDP-N-acetylglucosamine--N-acetylmuramyl-(pentapeptide) pyrophosphoryl-undecaprenol N-acetylglucosamine transferase: BSM4216_1489.
- UDP-N-acetylmuramoyl-L-alanyl-D-glutamate => UDP-N-acetylmuramoyl-L-alanyl-gamma-D-glutamyl-meso-2,6-diaminopimelate. ATP + UDP-N-acetylmuramoyl-L-alanyl-D-glutamate + meso-2,6-Diaminoheptanedioate <=> ADP + Orthophosphate + UDP-N-acetylmuramoyl-L-alanyl-gamma-D-glutamyl-meso-2,6-diaminopimelate (R02788, EC 6.3.2.13). Catalysed by UDP-N-acetylmuramoyl-L-alanyl-D-glutamate--2,6-diaminopimelate ligase: BSM4216_1483.
- UDP-N-acetylmuramoyl-L-alanyl-gamma-D-glutamyl-meso-2,6-diaminopimelate + D-Alanyl-D-alanine => UDP-N-acetylmuramoyl-L-alanyl-D-glutamyl-6-carboxy-L-lysyl-D-alanyl-D-alanine. ATP + UDP-N-acetylmuramoyl-L-alanyl-gamma-D-glutamyl-meso-2,6-diaminopimelate + D-Alanyl-D-alanine <=> ADP + Orthophosphate + UDP-N-acetylmuramoyl-L-alanyl-D-glutamyl-6-carboxy-L-lysyl-D-alanyl-D-alanine (R04617, EC 6.3.2.10). Catalysed by UDP-N-acetylmuramoyl-tripeptide--D-alanyl-D-alanine ligase: BSM4216_3526.
- UDP-N-acetylmuramoyl-L-alanyl-D-glutamyl-6-carboxy-L-lysyl-D-alanyl-D-alanine + di-trans,poly-cis-Undecaprenyl phosphate => Undecaprenyl-diphospho-N-acetylmuramoyl-L-alanyl-D-glutamyl-meso-2,6-diaminopimeloyl-D-alanyl-D-alanine. UDP-N-acetylmuramoyl-L-alanyl-D-glutamyl-6-carboxy-L-lysyl-D-alanyl-D-alanine + di-trans,poly-cis-Undecaprenyl phosphate <=> UMP + Undecaprenyl-diphospho-N-acetylmuramoyl-L-alanyl-D-glutamyl-meso-2,6-diaminopimeloyl-D-alanyl-D-alanine (R05630, EC 2.7.8.13). Catalysed by phospho-N-acetylmuramoyl-pentapeptide-transferase: BSM4216_1485.
- Undecaprenyl-diphospho-N-acetylmuramoyl-L-alanyl-D-glutamyl-meso-2,6-diaminopimeloyl-D-alanyl-D-alanine => Undecaprenyl-diphospho-N-acetylmuramoyl-(N-acetylglucosamine)-L-alanyl-D-glutamyl-meso-2,6-diaminopimeloyl-D-alanyl-D-alanine. Undecaprenyl-diphospho-N-acetylmuramoyl-L-alanyl-D-glutamyl-meso-2,6-diaminopimeloyl-D-alanyl-D-alanine + UDP-N-acetyl-alpha-D-glucosamine <=> Undecaprenyl-diphospho-N-acetylmuramoyl-(N-acetylglucosamine)-L-alanyl-D-glutamyl-meso-2,6-diaminopimeloyl-D-alanyl-D-alanine + UDP (R05032, EC 2.4.1.227). Catalysed by UDP-N-acetylglucosamine--N-acetylmuramyl-(pentapeptide) pyrophosphoryl-undecaprenol N-acetylglucosamine transferase: BSM4216_1489.
- UDP-N-acetyl-3-(1-carboxyvinyl)-D-glucosamine => UDP-N-acetylmuramate. UDP-N-acetylmuramate + NADP+ <=> UDP-N-acetyl-3-(1-carboxyvinyl)-D-glucosamine + NADPH + H+ (R03192, EC 1.3.1.98). Catalysed by UDP-N-acetylmuramate dehydrogenase: BSM4216_3320.
- D-Alanine <=> D-Alanyl-D-alanine. ATP + 2 D-Alanine <=> ADP + Orthophosphate + D-Alanyl-D-alanine (R01150, EC 6.3.2.4). Catalysed by D-alanine-D-alanine ligase: BSM4216_3527.
- di-trans,poly-cis-Undecaprenol => di-trans,poly-cis-Undecaprenyl phosphate. ATP + di-trans,poly-cis-Undecaprenol <=> ADP + di-trans,poly-cis-Undecaprenyl phosphate (R05626, EC 2.7.1.66). Catalysed by undecaprenol kinase: BSM4216_2613.
- trans,trans-Farnesyl diphosphate => di-trans,poly-cis-Undecaprenyl diphosphate. trans,trans-Farnesyl diphosphate + 8 Isopentenyl diphosphate <=> di-trans,poly-cis-Undecaprenyl diphosphate + 8 Diphosphate (R06447, EC 2.5.1.31). Catalysed by undecaprenyl diphosphate synthase: BSM4216_1614.
- di-trans,poly-cis-Undecaprenyl diphosphate => di-trans,poly-cis-Undecaprenyl phosphate. di-trans,poly-cis-Undecaprenyl diphosphate + H2O <=> di-trans,poly-cis-Undecaprenyl phosphate + Orthophosphate (R05627, EC 3.6.1.27). Catalysed by undecaprenyl-diphosphatase: BSM4216_1337; undecaprenyl-diphosphatase: BSM4216_0549.

Other genes on the map
- BSM4216_2303: Penicillin-binding protein 1A/1B [K05366; EC 2.4.99.28, 3.4.16.4]
- BSM4216_0958: Multimodular transpeptidase-transglycosylase [K12555; EC 2.4.99.28, 3.4.16.4]
- BSM4216_3065: Multimodular transpeptidase-transglycosylase [K18770; EC 2.4.99.28, 3.4.16.4]
- BSM4216_3715: Multimodular transpeptidase-transglycosylase [K21464; EC 2.4.99.28, 3.4.16.4]
- BSM4216_1441: Cell division protein FtsW [K03588; EC 2.4.99.28]
- BSM4216_1487: Cell division protein FtsW Stage V sporulation protein E [K03588; EC 2.4.99.28]
- BSM4216_3136: Cell division protein FtsW [K05837; EC 2.4.99.28]
- BSM4216_1481: Penicillin-binding protein 2B [K08724]
- BSM4216_1482: Stage V sporulation protein
- Sporulation-specific: penicillin-binding protein [K08384]
- (sporulation-specific: penicillin-binding protein)
- BSM4216_2576: Cell division protein FtsI [K21465]
- BSM4216_0012: D-alanyl-D-alanine carboxypeptidase [K07258; EC 3.4.16.4]
- BSM4216_2409: D-alanyl-D-alanine carboxypeptidase [K07258; EC 3.4.16.4]
- BSM4216_2220: D-alanyl-D-alanine carboxypeptidase [K07260; EC 3.4.17.14]
